fatty acid biosynthesis initiation I

Organism: Citrus sinensis
Source: SweetorangeCyc enzyme list, placed on PMN pathways by enzyme name (computationally predicted pathway/genome database)

Identifier: PWY-4381
Synonyms: de novo fatty acid biosynthesis, initial reactions; fatty acid biosynthesis initiation (bacteria and plants)
Pathway class: Fatty Acid Biosynthesis Initiation
Part of: superpathway of fatty acid biosynthesis II (plant)
Linked pathways: an acetoacetyl-[acp] -> palmitate biosynthesis II (bacteria and plants) -> fatty acid elongation -- saturated; acetyl-CoA -> pyruvate decarboxylation to acetyl CoA
Evidence in the reference record: experimental

Summary (from the reference record of this pathway):
Plant fatty acids are synthesized mainly in leaf mesophyll cells, seeds, and oil-accumulating fruits. The process occurs mainly in plastids, although mitochondria are also capable of synthesizing fatty acids [PMID 14660674]. The initial condensation of an acetyl group and a malonyl group to give rise to acetoacetyl-ACP is carried out by the condensing enzyme β-ketoacyl-[acp] synthase III. This plant enzyme specifically uses a malonyl-[acp] and acetyl-CoA. There is no evidence for the existence of a other enzymes capable of using acetyl-ACP, as seen in bacteria (see superpathway of fatty acid biosynthesis initiation) [PMID 12624762]. acetyl-CoA carboxylase complex is the controlling point for the flux of carbon into lipids. It is a biotin-containing multi-enzyme complex with two activities, biotin carboxylase and carboxyl transferase, catalyzing two half reactions condensing HCO3- with acetyl-CoA to yield malonyl-CoA: 1) a [biotin carboxyl-carrier-protein dimer]-N6-biotinyl-L-lysine + hydrogen carbonate + ATP => phosphate + a [carboxyl-carrier protein dimer]-N6-carboxybiotinyl-L-lysine + ADP + H+ (biotin carboxylase) 2) acetyl-CoA + a [carboxyl-carrier protein dimer]-N6-carboxybiotinyl-L-lysine => malonyl-CoA + a [biotin carboxyl-carrier-protein dimer]-N6-biotinyl-L-lysine (carboxyl transferase) Plants generally have two isoforms of acetyl-CoA carboxylase, the heteromeric form and the homomeric form. The heteromeric form (seen here) is plastid-localized and is involved in fatty acid biosynthesis. The homomeric form is cytosolic and is involved in very-long-chain fatty acid biosynthesis and synthesis of flavonoids.

Reaction steps:
1. acetyl-CoA + a [carboxyl-carrier protein dimer]-N6-carboxybiotinyl-L-lysine => malonyl-CoA + a [biotin carboxyl-carrier-protein dimer]-N6-biotinyl-L-lysine (EC 2.1.3.15; RXN0-5055)
   no enzyme is linked to this step in the database
2. malonyl-CoA + a soluble [acyl-carrier protein] => coenzyme A + a malonyl-[acp] (EC 2.3.1.39; MALONYL-COA-ACP-TRANSACYL-RXN)
   enzyme: [acyl-carrier-protein] S-malonyltransferase, encoded by ORANGE1.1G017236M.G
3. acetyl-CoA + a malonyl-[acp] + H+ => an acetoacetyl-[acp] + coenzyme A + CO2 (EC 2.3.1.180; 2.3.1.180-RXN)
   enzyme: beta-ketoacyl-ACP synthase, encoded by ORANGE1.1G015750M.G

Genes (2): ORANGE1.1G017236M.G, ORANGE1.1G015750M.G
